Prephenate biosynthesis in Rhizophagus irregularis

Class: Metabolic intermediate biosynthesis. Proteins placed by automatic annotation (unreviewed entries).

Sub-pathway: prephenate from chorismate
Step 1 of 1: chorismate mutase (EC 5.4.99.5). Genes: RhiirA4_549668 (A0A2I1HF22)
  chorismate = prephenate [RHEA:13897]

Not placed at a step:
Other members. Genes: RhiirA4_396252 (A0A2I1G4S6)
